External stimuli response > light > UV-A/blue light > cryptochrome-mediated photoperception > cryptochrome photoreceptor (CRY)
Brassica rapa, MapMan bin assignment (PLAZA 5.0)

Identifier: 26.1.2.1.1
Parent bin: External stimuli response > light > UV-A/blue light > cryptochrome-mediated photoperception

Genes assigned to this bin (5):
- BraA06t26486Z
- BraA08t35596Z
- BraA09t36284Z
- BraA09t38553Z
- BraA10t42551Z
